16bestgem Heterosigma akashiwo: palmitoyl ethanolamide biosynthesis
Organism: Heterosigma akashiwo
5 reactions and 366 genes.

1. RXN-20516
   an N-palmitoyl-phosphatidylethanolamine + H2O -> palmitoyl ethanolamide + a phosphatidate + H+  (cytosol)
   Genes: H_akashiwo_Contig863_7_1

2. 3-glycerophosphate acyltransferase (RXN-20564)
   palmitoyl-CoA + sn-glycerol 3-phosphate -> 1-palmitoyl-sn-glycerol 3-phosphate + CoA  (cytosol)
   Genes: (H_akashiwo_Contig47_24_1) or (H_akashiwo_Contig3228_1_1) or (H_akashiwo_Contig833_4_1 and H_akashiwo_Contig45_15_1 and H_akashiwo_Contig2198_4_1 and H_akashiwo_Contig2778_4_1 and H_akashiwo_Contig2700_1_1 and H_akashiwo_Contig13_20_1 and H_akashiwo_Contig690_2_1 and H_akashiwo_Contig528_26_1 and H_akashiwo_Contig887_2_1 and H_akashiwo_Contig2093_4_1 and H_akashiwo_Contig2370_5_1 and H_akashiwo_Contig2484_6_1 and H_akashiwo_Contig3207_1_1 and H_akashiwo_Contig2532_1_1 and H_akashiwo_Contig506_2_1 and H_akashiwo_Contig2224_1_1 and H_akashiwo_Contig175_11_1 and H_akashiwo_Contig1138_2_1 and H_akashiwo_Contig1152_2_1 and H_akashiwo_Contig1959_8_1 and H_akashiwo_Contig3486_1_1 and H_akashiwo_Contig2578_5_1 and H_akashiwo_Contig1283_9_1 and H_akashiwo_Contig1485_10_1 and H_akashiwo_Contig221_1_1 and H_akashiwo_Contig1000_7_1 and H_akashiwo_Contig333_25_1 and H_akashiwo_Contig806_7_1 and H_akashiwo_Contig1488_3_1 and H_akashiwo_Contig2668_2_1 and H_akashiwo_Contig172_7_1 and H_akashiwo_Contig2377_5_1 and H_akashiwo_Contig1101_2_1 and H_akashiwo_Contig1656_1_1 and H_akashiwo_Contig1011_7_1 and H_akashiwo_Contig34_35_1 and H_akashiwo_Contig2413_2_1 and H_akashiwo_Contig3342_1_1 and H_akashiwo_Contig1056_5_1 and H_akashiwo_Contig1489_3_1 and H_akashiwo_Contig1048_5_1 and H_akashiwo_Contig386_8_1 and H_akashiwo_Contig2532_2_1 and H_akashiwo_Contig126_21_1 and H_akashiwo_Contig699_2_1 and H_akashiwo_Contig207_10_1 and H_akashiwo_Contig616_13_1 and H_akashiwo_Contig552_3_1 and H_akashiwo_Contig2578_3_1 and H_akashiwo_Contig3994_1_1 and H_akashiwo_Contig360_10_1 and H_akashiwo_Contig1_43_1) or (H_akashiwo_Contig47_24_1 and H_akashiwo_Contig47_23_1) or (H_akashiwo_Contig1136_1_1) or (H_akashiwo_Contig807_23_1) or (H_akashiwo_Contig4280_2_1) or (H_akashiwo_Contig1384_10_1) or (H_akashiwo_Contig3230_1_1) or (H_akashiwo_Contig880_2_1) or (H_akashiwo_Contig1970_1_1) or (H_akashiwo_Contig2915_2_1) or (H_akashiwo_Contig2742_6_1) or (H_akashiwo_Contig1157_7_1) or (H_akashiwo_Contig391_28_1) or (H_akashiwo_Contig3100_1_1) or (H_akashiwo_Contig1783_9_1) or (H_akashiwo_Contig1264_4_1) or (H_akashiwo_Contig3058_1_1) or (H_akashiwo_Contig33_80_1) or (H_akashiwo_Contig2684_2_1) or (H_akashiwo_Contig2791_9_1) or (H_akashiwo_Contig1332_1_1) or (H_akashiwo_Contig3289_1_1) or (H_akashiwo_Contig3076_3_1) or (H_akashiwo_Contig981_5_1) or (H_akashiwo_Contig3215_1_1) or (H_akashiwo_Contig2265_3_1) or (H_akashiwo_Contig2004_3_1) or (H_akashiwo_Contig2871_1_1) or (H_akashiwo_Contig1623_2_1) or (H_akashiwo_Contig1779_2_1) or (H_akashiwo_Contig2486_7_1) or (H_akashiwo_Contig1979_2_1) or (H_akashiwo_Contig1168_4_1) or (H_akashiwo_Contig2527_1_1) or (H_akashiwo_Contig2173_2_1) or (H_akashiwo_Contig169_17_1) or (H_akashiwo_Contig3738_1_1) or (H_akashiwo_Contig1550_1_1) or (H_akashiwo_Contig2268_3_1) or (H_akashiwo_Contig3746_1_1) or (H_akashiwo_Contig3_27_1) or (H_akashiwo_Contig2019_4_1) or (H_akashiwo_Contig3971_1_1) or (H_akashiwo_Contig4109_2_1) or (H_akashiwo_Contig2406_1_1) or (H_akashiwo_Contig3625_2_1) or (H_akashiwo_Contig1956_16_1) or (H_akashiwo_Contig3903_2_1) or (H_akashiwo_Contig2009_3_1) or (H_akashiwo_Contig436_9_1) or (H_akashiwo_Contig2772_1_1) or (H_akashiwo_Contig1668_11_1) or (H_akashiwo_Contig1112_7_1) or (H_akashiwo_Contig1541_3_1) or (H_akashiwo_Contig987_2_1) or (H_akashiwo_Contig2813_1_1) or (H_akashiwo_Contig141_9_1) or (H_akashiwo_Contig3903_1_1) or (H_akashiwo_Contig448_5_1) or (H_akashiwo_Contig3452_2_1) or (H_akashiwo_Contig3046_2_1) or (H_akashiwo_Contig2889_1_1) or (H_akashiwo_Contig4308_1_1) or (H_akashiwo_Contig3002_4_1) or (H_akashiwo_Contig3211_1_1) or (H_akashiwo_Contig1676_3_1) or (H_akashiwo_Contig1746_3_1) or (H_akashiwo_Contig3284_6_1) or (H_akashiwo_Contig1433_1_1) or (H_akashiwo_Contig3274_3_1) or (H_akashiwo_Contig2413_3_1) or (H_akashiwo_Contig2331_2_1) or (H_akashiwo_Contig638_14_1) or (H_akashiwo_Contig2814_1_1) or (H_akashiwo_Contig2671_1_1) or (H_akashiwo_Contig810_2_1) or (H_akashiwo_Contig791_1_1) or (H_akashiwo_Contig137_4_1) or (H_akashiwo_Contig1768_1_1) or (H_akashiwo_Contig725_11_1) or (H_akashiwo_Contig385_2_1) or (H_akashiwo_Contig761_8_1) or (H_akashiwo_Contig3800_1_1) or (H_akashiwo_Contig2894_4_1) or (H_akashiwo_Contig47_27_1) or (H_akashiwo_Contig3277_1_1) or (H_akashiwo_Contig4041_1_1) or (H_akashiwo_Contig154_14_1) or (H_akashiwo_Contig3076_4_1) or (H_akashiwo_Contig2496_5_1) or (H_akashiwo_Contig3651_3_1) or (H_akashiwo_Contig24_19_1) or (H_akashiwo_Contig2136_1_1) or (H_akashiwo_Contig4210_1_1) or (H_akashiwo_Contig4333_1_1) or (H_akashiwo_Contig2617_1_1) or (H_akashiwo_Contig3058_3_1) or (H_akashiwo_Contig990_8_1) or (H_akashiwo_Contig1483_1_1) or (H_akashiwo_Contig3271_5_1) or (H_akashiwo_Contig2757_3_1) or (H_akashiwo_Contig3470_1_1) or (H_akashiwo_Contig3182_2_1) or (H_akashiwo_Contig265_11_1) or (H_akashiwo_Contig2425_3_1) or (H_akashiwo_Contig2788_1_1) or (H_akashiwo_Contig1835_7_1) or (H_akashiwo_Contig2261_4_1) or (H_akashiwo_Contig3471_2_1) or (H_akashiwo_Contig2485_4_1) or (H_akashiwo_Contig2099_5_1) or (H_akashiwo_Contig1811_2_1) or (H_akashiwo_Contig1850_4_1) or (H_akashiwo_Contig2597_2_1) or (H_akashiwo_Contig3567_1_1) or (H_akashiwo_Contig2712_2_1) or (H_akashiwo_Contig1580_2_1) or (H_akashiwo_Contig3108_2_1) or (H_akashiwo_Contig1955_7_1) or (H_akashiwo_Contig2847_6_1) or (H_akashiwo_Contig1864_2_1) or (H_akashiwo_Contig3011_4_1) or (H_akashiwo_Contig3659_1_1) or (H_akashiwo_Contig2012_4_1) or (H_akashiwo_Contig1944_3_1) or (H_akashiwo_Contig3551_5_1) or (H_akashiwo_Contig1949_2_1) or (H_akashiwo_Contig2372_1_1) or (H_akashiwo_Contig940_13_1) or (H_akashiwo_Contig1286_10_1) or (H_akashiwo_Contig2992_1_1) or (H_akashiwo_Contig2058_3_1) or (H_akashiwo_Contig2373_4_1) or (H_akashiwo_Contig2902_1_1) or (H_akashiwo_Contig2419_3_1) or (H_akashiwo_Contig1030_2_1) or (H_akashiwo_Contig1799_1_1) or (H_akashiwo_Contig364_11_1) or (H_akashiwo_Contig3745_1_1) or (H_akashiwo_Contig2516_6_1) or (H_akashiwo_Contig1229_1_1) or (H_akashiwo_Contig2636_1_1) or (H_akashiwo_Contig1532_5_1) or (H_akashiwo_Contig3555_1_1) or (H_akashiwo_Contig1755_3_1) or (H_akashiwo_Contig3468_2_1) or (H_akashiwo_Contig1788_2_1) or (H_akashiwo_Contig3194_1_1) or (H_akashiwo_Contig1462_3_1) or (H_akashiwo_Contig2152_5_1) or (H_akashiwo_Contig675_7_1) or (H_akashiwo_Contig2477_3_1) or (H_akashiwo_Contig1973_8_1) or (H_akashiwo_Contig1350_6_1) or (H_akashiwo_Contig1779_1_1) or (H_akashiwo_Contig1436_1_1) or (H_akashiwo_Contig2030_3_1) or (H_akashiwo_Contig1279_5_1) or (H_akashiwo_Contig2162_4_1) or (H_akashiwo_Contig2103_1_1) or (H_akashiwo_Contig2894_3_1) or (H_akashiwo_Contig1815_3_1) or (H_akashiwo_Contig110_42_1) or (H_akashiwo_Contig1664_2_1) or (H_akashiwo_Contig3228_2_1) or (H_akashiwo_Contig3030_2_1) or (H_akashiwo_Contig2562_2_1) or (H_akashiwo_Contig2832_1_1) or (H_akashiwo_Contig1255_6_1) or (H_akashiwo_Contig2599_1_1) or (H_akashiwo_Contig3694_2_1) or (H_akashiwo_Contig3192_2_1) or (H_akashiwo_Contig3366_3_1) or (H_akashiwo_Contig3306_3_1) or (H_akashiwo_Contig2318_3_1) or (H_akashiwo_Contig1030_8_1) or (H_akashiwo_Contig923_3_1) or (H_akashiwo_Contig1753_4_1) or (H_akashiwo_Contig1808_2_1) or (H_akashiwo_Contig3279_2_1) or (H_akashiwo_Contig2626_1_1) or (H_akashiwo_Contig1997_1_1) or (H_akashiwo_Contig2472_5_1) or (H_akashiwo_Contig1473_8_1) or (H_akashiwo_Contig2345_1_1) or (H_akashiwo_Contig1157_6_1) or (H_akashiwo_Contig1872_1_1) or (H_akashiwo_Contig2198_1_1) or (H_akashiwo_Contig3066_1_1) or (H_akashiwo_Contig3647_1_1) or (H_akashiwo_Contig2849_3_1) or (H_akashiwo_Contig1532_6_1) or (H_akashiwo_Contig1290_2_1) or (H_akashiwo_Contig2952_1_1) or (H_akashiwo_Contig1061_1_1) or (H_akashiwo_Contig50_7_1) or (H_akashiwo_Contig2583_4_1) or (H_akashiwo_Contig1240_1_1) or (H_akashiwo_Contig2794_2_1) or (H_akashiwo_Contig1693_4_1) or (H_akashiwo_Contig645_14_1) or (H_akashiwo_Contig1454_1_1) or (H_akashiwo_Contig1181_1_1) or (H_akashiwo_Contig4312_1_1) or (H_akashiwo_Contig2978_3_1) or (H_akashiwo_Contig1819_1_1) or (H_akashiwo_Contig1166_5_1) or (H_akashiwo_Contig3602_1_1) or (H_akashiwo_Contig2683_3_1) or (H_akashiwo_Contig2358_1_1) or (H_akashiwo_Contig3345_1_1) or (H_akashiwo_Contig3002_3_1) or (H_akashiwo_Contig3676_1_1) or (H_akashiwo_Contig460_2_1) or (H_akashiwo_Contig2629_3_1) or (H_akashiwo_Contig613_18_1) or (H_akashiwo_Contig1667_6_1) or (H_akashiwo_Contig2229_2_1) or (H_akashiwo_Contig2723_2_1) or (H_akashiwo_Contig2977_1_1) or (H_akashiwo_Contig4157_1_1) or (H_akashiwo_Contig2209_4_1) or (H_akashiwo_Contig3204_1_1) or (H_akashiwo_Contig2688_1_1) or (H_akashiwo_Contig3339_1_1) or (H_akashiwo_Contig874_9_1) or (H_akashiwo_Contig2107_5_1) or (H_akashiwo_Contig2736_1_1) or (H_akashiwo_Contig2992_2_1) or (H_akashiwo_Contig3443_3_1) or (H_akashiwo_Contig2732_2_1) or (H_akashiwo_Contig625_2_1) or (H_akashiwo_Contig1532_4_1) or (H_akashiwo_Contig3719_1_1) or (H_akashiwo_Contig2499_3_1) or (H_akashiwo_Contig1219_3_1) or (H_akashiwo_Contig1547_6_1) or (H_akashiwo_Contig1820_4_1) or (H_akashiwo_Contig893_2_1) or (H_akashiwo_Contig2836_2_1) or (H_akashiwo_Contig947_1_1) or (H_akashiwo_Contig2570_9_1) or (H_akashiwo_Contig2590_3_1) or (H_akashiwo_Contig121_16_1) or (H_akashiwo_Contig1457_1_1) or (H_akashiwo_Contig1264_2_1) or (H_akashiwo_Contig2620_1_1) or (H_akashiwo_Contig1491_9_1) or (H_akashiwo_Contig2294_1_1) or (H_akashiwo_Contig3185_2_1) or (H_akashiwo_Contig2805_1_1) or (H_akashiwo_Contig1581_1_1) or (H_akashiwo_Contig1315_1_1) or (H_akashiwo_Contig419_7_1) or (H_akashiwo_Contig3367_1_1) or (H_akashiwo_Contig1746_1_1) or (H_akashiwo_Contig518_9_1) or (H_akashiwo_Contig445_3_1) or (H_akashiwo_Contig1465_14_1) or (H_akashiwo_Contig2006_2_1) or (H_akashiwo_Contig726_4_1) or (H_akashiwo_Contig91_15_1) or (H_akashiwo_Contig1887_4_1) or (H_akashiwo_Contig76_33_1) or (H_akashiwo_Contig4333_2_1) or (H_akashiwo_Contig3798_1_1) or (H_akashiwo_Contig2791_5_1) or (H_akashiwo_Contig2091_7_1) or (H_akashiwo_Contig3137_4_1) or (H_akashiwo_Contig2602_4_1) or (H_akashiwo_Contig1560_6_1) or (H_akashiwo_Contig3779_1_1) or (H_akashiwo_Contig2635_1_1) or (H_akashiwo_Contig3278_1_1) or (H_akashiwo_Contig1594_1_1) or (H_akashiwo_Contig2457_1_1) or (H_akashiwo_Contig2683_1_1)

3. 1-acylglycerol-3-phosphate O-acyltransferase (RXN-20565)
   an acyl-CoA + 1-palmitoyl-sn-glycerol 3-phosphate -> a 1-palmitoyl-2-acyl-sn-glycerol 3-phosphate + CoA  (cytosol)
   Genes: (H_akashiwo_Contig652_1_1) or (H_akashiwo_Contig138_14_1 and H_akashiwo_Contig185_6_1 and H_akashiwo_Contig2166_7_1 and H_akashiwo_Contig280_3_1 and H_akashiwo_Contig131_33_1) or (H_akashiwo_Contig1_242_1) or (H_akashiwo_Contig938_3_1 and H_akashiwo_Contig1040_7_1) or (H_akashiwo_Contig3557_1_1) or (H_akashiwo_Contig7_5_1) or (H_akashiwo_Contig418_1_1) or (H_akashiwo_Contig294_5_1 and H_akashiwo_Contig283_12_1) or (H_akashiwo_Contig1879_2_1) or (H_akashiwo_Contig47_44_1 and H_akashiwo_Contig674_3_1 and H_akashiwo_Contig47_43_1 and H_akashiwo_Contig242_21_1) or (H_akashiwo_Contig652_2_1) or (H_akashiwo_Contig1040_5_1) or (H_akashiwo_Contig185_6_1 and H_akashiwo_Contig138_14_1 and H_akashiwo_Contig2166_7_1 and H_akashiwo_Contig280_3_1) or (H_akashiwo_Contig131_33_1) or (H_akashiwo_Contig193_19_1) or (H_akashiwo_Contig1192_9_1) or (H_akashiwo_Contig5_69_1) or (H_akashiwo_Contig242_1_1) or (H_akashiwo_Contig10_1_1)

4. phosphatidate phosphatase (RXN-20566)
   a 1-palmitoyl-2-acyl-sn-glycerol 3-phosphate + H2O -> a 1-palmitoyl-2-acyl-sn-glycerol + phosphate  (cytosol)
   Genes: (H_akashiwo_Contig262_8_1) or (H_akashiwo_Contig1363_2_1) or (H_akashiwo_Contig1229_6_1 and H_akashiwo_Contig1473_1_1) or (H_akashiwo_Contig39_15_1) or (H_akashiwo_Contig11_29_1) or (H_akashiwo_Contig39_15_1 and H_akashiwo_Contig1363_2_1)

5. RXN-20567
   CDP-choline + a 1-palmitoyl-2-acyl-sn-glycerol -> a 1-palmitoyl-2-acyl-sn-glycero-3-phosphocholine + CMP + H+  (cytosol)
   Genes: (H_akashiwo_Contig813_6_1) or (H_akashiwo_Contig116_18_1) or (H_akashiwo_Contig812_3_1)

Genes: H_akashiwo_Contig863_7_1, H_akashiwo_Contig47_24_1, H_akashiwo_Contig3228_1_1, H_akashiwo_Contig833_4_1, H_akashiwo_Contig45_15_1, H_akashiwo_Contig2198_4_1, H_akashiwo_Contig2778_4_1, H_akashiwo_Contig2700_1_1, H_akashiwo_Contig13_20_1, H_akashiwo_Contig690_2_1, H_akashiwo_Contig528_26_1, H_akashiwo_Contig887_2_1, H_akashiwo_Contig2093_4_1, H_akashiwo_Contig2370_5_1, H_akashiwo_Contig2484_6_1, H_akashiwo_Contig3207_1_1, H_akashiwo_Contig2532_1_1, H_akashiwo_Contig506_2_1, H_akashiwo_Contig2224_1_1, H_akashiwo_Contig175_11_1, H_akashiwo_Contig1138_2_1, H_akashiwo_Contig1152_2_1, H_akashiwo_Contig1959_8_1, H_akashiwo_Contig3486_1_1, H_akashiwo_Contig2578_5_1, H_akashiwo_Contig1283_9_1, H_akashiwo_Contig1485_10_1, H_akashiwo_Contig221_1_1, H_akashiwo_Contig1000_7_1, H_akashiwo_Contig333_25_1, H_akashiwo_Contig806_7_1, H_akashiwo_Contig1488_3_1, H_akashiwo_Contig2668_2_1, H_akashiwo_Contig172_7_1, H_akashiwo_Contig2377_5_1, H_akashiwo_Contig1101_2_1, H_akashiwo_Contig1656_1_1, H_akashiwo_Contig1011_7_1, H_akashiwo_Contig34_35_1, H_akashiwo_Contig2413_2_1, H_akashiwo_Contig3342_1_1, H_akashiwo_Contig1056_5_1, H_akashiwo_Contig1489_3_1, H_akashiwo_Contig1048_5_1, H_akashiwo_Contig386_8_1, H_akashiwo_Contig2532_2_1, H_akashiwo_Contig126_21_1, H_akashiwo_Contig699_2_1, H_akashiwo_Contig207_10_1, H_akashiwo_Contig616_13_1, H_akashiwo_Contig552_3_1, H_akashiwo_Contig2578_3_1, H_akashiwo_Contig3994_1_1, H_akashiwo_Contig360_10_1, H_akashiwo_Contig1_43_1, H_akashiwo_Contig47_23_1, H_akashiwo_Contig1136_1_1, H_akashiwo_Contig807_23_1, H_akashiwo_Contig4280_2_1, H_akashiwo_Contig1384_10_1, H_akashiwo_Contig3230_1_1, H_akashiwo_Contig880_2_1, H_akashiwo_Contig1970_1_1, H_akashiwo_Contig2915_2_1, H_akashiwo_Contig2742_6_1, H_akashiwo_Contig1157_7_1, H_akashiwo_Contig391_28_1, H_akashiwo_Contig3100_1_1, H_akashiwo_Contig1783_9_1, H_akashiwo_Contig1264_4_1, H_akashiwo_Contig3058_1_1, H_akashiwo_Contig33_80_1, H_akashiwo_Contig2684_2_1, H_akashiwo_Contig2791_9_1, H_akashiwo_Contig1332_1_1, H_akashiwo_Contig3289_1_1, H_akashiwo_Contig3076_3_1, H_akashiwo_Contig981_5_1, H_akashiwo_Contig3215_1_1, H_akashiwo_Contig2265_3_1, H_akashiwo_Contig2004_3_1, H_akashiwo_Contig2871_1_1, H_akashiwo_Contig1623_2_1, H_akashiwo_Contig1779_2_1, H_akashiwo_Contig2486_7_1, H_akashiwo_Contig1979_2_1, H_akashiwo_Contig1168_4_1, H_akashiwo_Contig2527_1_1, H_akashiwo_Contig2173_2_1, H_akashiwo_Contig169_17_1, H_akashiwo_Contig3738_1_1, H_akashiwo_Contig1550_1_1, H_akashiwo_Contig2268_3_1, H_akashiwo_Contig3746_1_1, H_akashiwo_Contig3_27_1, H_akashiwo_Contig2019_4_1, H_akashiwo_Contig3971_1_1, H_akashiwo_Contig4109_2_1, H_akashiwo_Contig2406_1_1, H_akashiwo_Contig3625_2_1, H_akashiwo_Contig1956_16_1, H_akashiwo_Contig3903_2_1, H_akashiwo_Contig2009_3_1, H_akashiwo_Contig436_9_1, H_akashiwo_Contig2772_1_1, H_akashiwo_Contig1668_11_1, H_akashiwo_Contig1112_7_1, H_akashiwo_Contig1541_3_1, H_akashiwo_Contig987_2_1, H_akashiwo_Contig2813_1_1, H_akashiwo_Contig141_9_1, H_akashiwo_Contig3903_1_1, H_akashiwo_Contig448_5_1, H_akashiwo_Contig3452_2_1, H_akashiwo_Contig3046_2_1, H_akashiwo_Contig2889_1_1, H_akashiwo_Contig4308_1_1, H_akashiwo_Contig3002_4_1, H_akashiwo_Contig3211_1_1, H_akashiwo_Contig1676_3_1, H_akashiwo_Contig1746_3_1, H_akashiwo_Contig3284_6_1, H_akashiwo_Contig1433_1_1, H_akashiwo_Contig3274_3_1, H_akashiwo_Contig2413_3_1, H_akashiwo_Contig2331_2_1, H_akashiwo_Contig638_14_1, H_akashiwo_Contig2814_1_1, H_akashiwo_Contig2671_1_1, H_akashiwo_Contig810_2_1, H_akashiwo_Contig791_1_1, H_akashiwo_Contig137_4_1, H_akashiwo_Contig1768_1_1, H_akashiwo_Contig725_11_1, H_akashiwo_Contig385_2_1, H_akashiwo_Contig761_8_1, H_akashiwo_Contig3800_1_1, H_akashiwo_Contig2894_4_1, H_akashiwo_Contig47_27_1, H_akashiwo_Contig3277_1_1, H_akashiwo_Contig4041_1_1, H_akashiwo_Contig154_14_1, H_akashiwo_Contig3076_4_1, H_akashiwo_Contig2496_5_1, H_akashiwo_Contig3651_3_1, H_akashiwo_Contig24_19_1, H_akashiwo_Contig2136_1_1, H_akashiwo_Contig4210_1_1, H_akashiwo_Contig4333_1_1, H_akashiwo_Contig2617_1_1, H_akashiwo_Contig3058_3_1, H_akashiwo_Contig990_8_1, H_akashiwo_Contig1483_1_1, H_akashiwo_Contig3271_5_1, H_akashiwo_Contig2757_3_1, H_akashiwo_Contig3470_1_1, H_akashiwo_Contig3182_2_1, H_akashiwo_Contig265_11_1, H_akashiwo_Contig2425_3_1, H_akashiwo_Contig2788_1_1, H_akashiwo_Contig1835_7_1, H_akashiwo_Contig2261_4_1, H_akashiwo_Contig3471_2_1, H_akashiwo_Contig2485_4_1, H_akashiwo_Contig2099_5_1, H_akashiwo_Contig1811_2_1, H_akashiwo_Contig1850_4_1, H_akashiwo_Contig2597_2_1, H_akashiwo_Contig3567_1_1, H_akashiwo_Contig2712_2_1, H_akashiwo_Contig1580_2_1, H_akashiwo_Contig3108_2_1, H_akashiwo_Contig1955_7_1, H_akashiwo_Contig2847_6_1, H_akashiwo_Contig1864_2_1, H_akashiwo_Contig3011_4_1, H_akashiwo_Contig3659_1_1, H_akashiwo_Contig2012_4_1, H_akashiwo_Contig1944_3_1, H_akashiwo_Contig3551_5_1, H_akashiwo_Contig1949_2_1, H_akashiwo_Contig2372_1_1, H_akashiwo_Contig940_13_1, H_akashiwo_Contig1286_10_1, H_akashiwo_Contig2992_1_1, H_akashiwo_Contig2058_3_1, H_akashiwo_Contig2373_4_1, H_akashiwo_Contig2902_1_1, H_akashiwo_Contig2419_3_1, H_akashiwo_Contig1030_2_1, H_akashiwo_Contig1799_1_1, H_akashiwo_Contig364_11_1, H_akashiwo_Contig3745_1_1, H_akashiwo_Contig2516_6_1, H_akashiwo_Contig1229_1_1, H_akashiwo_Contig2636_1_1, H_akashiwo_Contig1532_5_1, H_akashiwo_Contig3555_1_1, H_akashiwo_Contig1755_3_1, H_akashiwo_Contig3468_2_1, H_akashiwo_Contig1788_2_1, H_akashiwo_Contig3194_1_1, H_akashiwo_Contig1462_3_1, H_akashiwo_Contig2152_5_1, H_akashiwo_Contig675_7_1, H_akashiwo_Contig2477_3_1, H_akashiwo_Contig1973_8_1, H_akashiwo_Contig1350_6_1, H_akashiwo_Contig1779_1_1, H_akashiwo_Contig1436_1_1, H_akashiwo_Contig2030_3_1, H_akashiwo_Contig1279_5_1, H_akashiwo_Contig2162_4_1, H_akashiwo_Contig2103_1_1, H_akashiwo_Contig2894_3_1, H_akashiwo_Contig1815_3_1, H_akashiwo_Contig110_42_1, H_akashiwo_Contig1664_2_1, H_akashiwo_Contig3228_2_1, H_akashiwo_Contig3030_2_1, H_akashiwo_Contig2562_2_1, H_akashiwo_Contig2832_1_1, H_akashiwo_Contig1255_6_1, H_akashiwo_Contig2599_1_1, H_akashiwo_Contig3694_2_1, H_akashiwo_Contig3192_2_1, H_akashiwo_Contig3366_3_1, H_akashiwo_Contig3306_3_1, H_akashiwo_Contig2318_3_1, H_akashiwo_Contig1030_8_1, H_akashiwo_Contig923_3_1, H_akashiwo_Contig1753_4_1, H_akashiwo_Contig1808_2_1, H_akashiwo_Contig3279_2_1, H_akashiwo_Contig2626_1_1, H_akashiwo_Contig1997_1_1, H_akashiwo_Contig2472_5_1, H_akashiwo_Contig1473_8_1, H_akashiwo_Contig2345_1_1, H_akashiwo_Contig1157_6_1, H_akashiwo_Contig1872_1_1, H_akashiwo_Contig2198_1_1, H_akashiwo_Contig3066_1_1, H_akashiwo_Contig3647_1_1, H_akashiwo_Contig2849_3_1, H_akashiwo_Contig1532_6_1, H_akashiwo_Contig1290_2_1, H_akashiwo_Contig2952_1_1, H_akashiwo_Contig1061_1_1, H_akashiwo_Contig50_7_1, H_akashiwo_Contig2583_4_1, H_akashiwo_Contig1240_1_1, H_akashiwo_Contig2794_2_1, H_akashiwo_Contig1693_4_1, H_akashiwo_Contig645_14_1, H_akashiwo_Contig1454_1_1, H_akashiwo_Contig1181_1_1, H_akashiwo_Contig4312_1_1, H_akashiwo_Contig2978_3_1, H_akashiwo_Contig1819_1_1, H_akashiwo_Contig1166_5_1, H_akashiwo_Contig3602_1_1, H_akashiwo_Contig2683_3_1, H_akashiwo_Contig2358_1_1, H_akashiwo_Contig3345_1_1, H_akashiwo_Contig3002_3_1, H_akashiwo_Contig3676_1_1, H_akashiwo_Contig460_2_1, H_akashiwo_Contig2629_3_1, H_akashiwo_Contig613_18_1, H_akashiwo_Contig1667_6_1, H_akashiwo_Contig2229_2_1, H_akashiwo_Contig2723_2_1, H_akashiwo_Contig2977_1_1, H_akashiwo_Contig4157_1_1, H_akashiwo_Contig2209_4_1, H_akashiwo_Contig3204_1_1, H_akashiwo_Contig2688_1_1, H_akashiwo_Contig3339_1_1, H_akashiwo_Contig874_9_1, H_akashiwo_Contig2107_5_1, H_akashiwo_Contig2736_1_1, H_akashiwo_Contig2992_2_1, H_akashiwo_Contig3443_3_1, H_akashiwo_Contig2732_2_1, H_akashiwo_Contig625_2_1, H_akashiwo_Contig1532_4_1, H_akashiwo_Contig3719_1_1, H_akashiwo_Contig2499_3_1, H_akashiwo_Contig1219_3_1, H_akashiwo_Contig1547_6_1, H_akashiwo_Contig1820_4_1, H_akashiwo_Contig893_2_1, H_akashiwo_Contig2836_2_1, H_akashiwo_Contig947_1_1, H_akashiwo_Contig2570_9_1, H_akashiwo_Contig2590_3_1, H_akashiwo_Contig121_16_1, H_akashiwo_Contig1457_1_1, H_akashiwo_Contig1264_2_1, H_akashiwo_Contig2620_1_1, H_akashiwo_Contig1491_9_1, H_akashiwo_Contig2294_1_1, H_akashiwo_Contig3185_2_1, H_akashiwo_Contig2805_1_1, H_akashiwo_Contig1581_1_1, H_akashiwo_Contig1315_1_1, H_akashiwo_Contig419_7_1, H_akashiwo_Contig3367_1_1, H_akashiwo_Contig1746_1_1, H_akashiwo_Contig518_9_1, H_akashiwo_Contig445_3_1, H_akashiwo_Contig1465_14_1, H_akashiwo_Contig2006_2_1, H_akashiwo_Contig726_4_1, H_akashiwo_Contig91_15_1, H_akashiwo_Contig1887_4_1, H_akashiwo_Contig76_33_1, H_akashiwo_Contig4333_2_1, H_akashiwo_Contig3798_1_1, H_akashiwo_Contig2791_5_1, H_akashiwo_Contig2091_7_1, H_akashiwo_Contig3137_4_1, H_akashiwo_Contig2602_4_1, H_akashiwo_Contig1560_6_1, H_akashiwo_Contig3779_1_1, H_akashiwo_Contig2635_1_1, H_akashiwo_Contig3278_1_1, H_akashiwo_Contig1594_1_1, H_akashiwo_Contig2457_1_1, H_akashiwo_Contig2683_1_1, H_akashiwo_Contig652_1_1, H_akashiwo_Contig138_14_1, H_akashiwo_Contig185_6_1, H_akashiwo_Contig2166_7_1, H_akashiwo_Contig280_3_1, H_akashiwo_Contig131_33_1, H_akashiwo_Contig1_242_1, H_akashiwo_Contig938_3_1, H_akashiwo_Contig1040_7_1, H_akashiwo_Contig3557_1_1, H_akashiwo_Contig7_5_1, H_akashiwo_Contig418_1_1, H_akashiwo_Contig294_5_1, H_akashiwo_Contig283_12_1, H_akashiwo_Contig1879_2_1, H_akashiwo_Contig47_44_1, H_akashiwo_Contig674_3_1, H_akashiwo_Contig47_43_1, H_akashiwo_Contig242_21_1, H_akashiwo_Contig652_2_1, H_akashiwo_Contig1040_5_1, H_akashiwo_Contig193_19_1, H_akashiwo_Contig1192_9_1, H_akashiwo_Contig5_69_1, H_akashiwo_Contig242_1_1, H_akashiwo_Contig10_1_1, H_akashiwo_Contig262_8_1, H_akashiwo_Contig1363_2_1, H_akashiwo_Contig1229_6_1, H_akashiwo_Contig1473_1_1, H_akashiwo_Contig39_15_1, H_akashiwo_Contig11_29_1, H_akashiwo_Contig813_6_1, H_akashiwo_Contig116_18_1, H_akashiwo_Contig812_3_1